# Cellular respiration > oxidative phosphorylation > cytochrome c oxidase complex > regulation > regulatory chaperone *(HIGD1)

Organism: Solanum tuberosum
Source: MapMan bin assignment (Mercator4 v7, UniTato)

Genes assigned to this bin (1):
- Soltu.DM.11G024720

Identifier: 2.4.5.4.2
Parent bin: Cellular respiration > oxidative phosphorylation > cytochrome c oxidase complex > regulation
